Organism: Pediococcus pentosaceus ATCC 25745. Proteins placed by automatic annotation (unreviewed entries).

Sub-pathway: (S)-3-hydroxy-3-methylglutaryl-CoA from (R)-mevalonate
Step 1 of 1: hydroxymethylglutaryl-CoA reductase (EC 1.1.1.88). Genes: PEPE_0258 (Q03HG7)
  (R)-mevalonate + 2 NAD(+) + CoA = (3S)-3-hydroxy-3-methylglutaryl-CoA + 2 NADH + 2 H(+) [RHEA:14833]

Pathway: (R)-mevalonate degradation (metabolic intermediate metabolism) in Pediococcus pentosaceus ATCC 25745.
